A KEGG organism pathway
Organism: Pseudoliparis swirei (Mariana hadal snailfish) (Eukaryotes > Animals > Fishes > other Teleostei)
Derived from the reference map by orthology, which does not show that the pathway is active here.

Reactions:
* Malonyl-[acp] methyl ester => 3-Ketoglutaryl-[acp] methyl ester. Malonyl-[acp] methyl ester + Malonyl-[acyl-carrier protein] <=> 3-Ketoglutaryl-[acp] methyl ester + CO2 + Acyl-carrier protein (R10115, EC 2.3.1.179). Catalysed by 3-oxoacyl-[acyl-carrier-protein] synthase II: oxsm (130195779).
* Glutaryl-[acp] methyl ester => 3-Ketopimeloyl-[acp] methyl ester. Glutaryl-[acp] methyl ester + Malonyl-[acyl-carrier protein] <=> 3-Ketopimeloyl-[acp] methyl ester + CO2 + Acyl-carrier protein (R10119, EC 2.3.1.179). Catalysed by 3-oxoacyl-[acyl-carrier-protein] synthase II: oxsm.
* Biotin => Biotinyl-5'-AMP. ATP + Biotin <=> Diphosphate + Biotinyl-5'-AMP (R01074, EC 6.3.4.10, 6.3.4.11, 6.3.4.15, 6.3.4.9). Catalysed by biotin---protein ligase: hlcs (130211670).
* Biotinyl-5'-AMP => Holo-[carboxylase]. Biotinyl-5'-AMP + Apo-[carboxylase] <=> AMP + Holo-[carboxylase] (R05145, EC 6.3.4.10, 6.3.4.11, 6.3.4.15, 6.3.4.9). Catalysed by biotin---protein ligase: hlcs.
* Biocytin => L-Lysine + Biotin. Biocytin + H2O <=> Biotin + L-Lysine (R01077, EC 3.5.1.12). Catalysed by biotinidase: btd (130197291).

Name of this pathway: Biotin metabolism - Pseudoliparis swirei (Mariana hadal snailfish)
KEGG pathway pswi00780
Class: Metabolism > Metabolism of cofactors and vitamins

Biotin (vitamin H or vitamin B7) is the essential cofactor of biotin-dependent carboxylases, such as pyruvate carboxylase and acetyl-CoA carboxylase. Mammals cannot synthesize biotin, while in bacteria, fungi, and plants it is synthesized from pimelate thioester through different pathways. In E. coli and many organisms, pimelate thioester is derived from malonyl-ACP. The pathway starts with the methylation to malonyl-ACP methyl ester, followed by the fatty acid chain elongation cycle to form pimeloyl-ACP methyl ester, which is then demethylated to form pimeloyl-ACP. Pimeloyl-ACP is converted to biotin through the final four steps in the biotin bicyclic ring assembly, which are conserved among biotin-producing organisms. In B. subtilis, biotin is derived from pimeloyl-ACP formed by oxidative cleavage of long-chain acyl-ACPs. Some bacteria synthesize biotin from pimeloyl-CoA derived from pimelate. Biotin is covalently attached to biotin-dependent carboxylase by biotin protein ligase, also known as holocarboxylase synthase in mammals, to form an active holocarboxylase. After degradation of the biotinylated carboxylase into biocytin, it is further degraded by biotinidase to release free biotin, which is recycled in holocarboxylase synthesis. Biotin is catabolized by beta-oxidation of the valeric acid side chain or oxidation of sulfur in the heterocyclic ring.
